EMBL GEMs Mycobacterium arosiense ATCC BAA 1401 DSM 45069: Glyoxylate and dicarboxylate metabolism
Organism: Mycobacterium arosiense ATCC BAA 1401 DSM 45069
3 reactions and 5 genes.
The model file names no subsystems; reactions are grouped by the subsystem or pathway that their identifiers have in BiGG, VMH, KEGG or MetaCyc, so a group may be only a fragment of its pathway.

reaction | equation | compartment | EC | gene rule | PMID
GLYCTO1: Glycolate oxidase | Glycolate + O2 => Glyoxylate + Hydrogen peroxide | cytosol | 1.1.3.15 | WP_083065994.1 or WP_083066893.1 | -
GLXO1: Glyoxylate oxidase | Glyoxylate + H2O + NAD+ => 2 H+ + NADH + Oxalate | cytosol | - | WP_083066122.1 or WP_083067282.1 | -
GLXO3r: Glyoxylate dehydrogenase | Glyoxylate + H2O + O2 => H+ + Hydrogen peroxide + Oxalate | cytosol | 1.2.3.5 | WP_083066416.1 | -